(R)-mevalonate degradation in Kribbella shirazensis

Class: Metabolic intermediate metabolism. Proteins placed by automatic annotation (unreviewed entries).

Sub-pathway: (S)-3-hydroxy-3-methylglutaryl-CoA from (R)-mevalonate
Step 1 of 1: hydroxymethylglutaryl-CoA reductase (EC 1.1.1.88). Genes: BJY22_004279 (A0A7X6A1S7)
  (R)-mevalonate + 2 NAD(+) + CoA = (3S)-3-hydroxy-3-methylglutaryl-CoA + 2 NADH + 2 H(+) [RHEA:14833]
